Gluconeogenesis in Alcaligenes pakistanensis

Class: Carbohydrate biosynthesis. Proteins placed by automatic annotation (unreviewed entries).

Member: pyruvate, water dikinase (EC 2.7.9.2). Genes: ppsA (GCM10010096_01470, A0A8H9IFN4)
  pyruvate + ATP + H2O = phosphoenolpyruvate + AMP + phosphate + 2 H(+) [RHEA:11364]
Member: glucose-6-phosphate isomerase (EC 5.3.1.9). Genes: pgi (GCM10010096_23050, A0A8H9IK31)
  alpha-D-glucose 6-phosphate = beta-D-fructose 6-phosphate [RHEA:11816]
Member: triose-phosphate isomerase (EC 5.3.1.1). Genes: tpiA (GCM10010096_07770, A0A8H9IGX9)
  D-glyceraldehyde 3-phosphate = dihydroxyacetone phosphate [RHEA:18585]
